Pathway: Fatty acid biosynthesis - Hymenobacter yonginensis
KEGG pathway hyk00061
Organism: Hymenobacter yonginensis (Prokaryotes > Bacteria > Bacteroidota > Hymenobacter)
Genes are placed on KEGG's reference pathway by orthology. The organism may not use every step.
Class: Metabolism > Lipid metabolism

Fatty acid biosynthesis, elongation (module M00083, complete in this genome):
1. Acetyl-[acyl-carrier protein] + Malonyl-[acyl-carrier protein] => Acetoacetyl-[acp]. Acetyl-[acyl-carrier protein] + Malonyl-[acyl-carrier protein] <=> Acetoacetyl-[acp] + CO2 + Acyl-carrier protein (R04355, EC 2.3.1.179). Catalysed by 3-oxoacyl-[acyl-carrier-protein] synthase II: fabF (O9Z63_01365).
2. Acetoacetyl-[acp] <=> (3R)-3-Hydroxybutanoyl-[acyl-carrier protein]. (3R)-3-Hydroxybutanoyl-[acyl-carrier protein] + NADP+ <=> Acetoacetyl-[acp] + NADPH + H+ (R04533, EC 1.1.1.100). Catalysed by 3-oxoacyl-[acyl-carrier protein] reductase: fabG (O9Z63_02715), O9Z63_15775, O9Z63_18115.
3. (3R)-3-Hydroxybutanoyl-[acyl-carrier protein] <=> But-2-enoyl-[acyl-carrier protein]. (3R)-3-Hydroxybutanoyl-[acyl-carrier protein] <=> But-2-enoyl-[acyl-carrier protein] + H2O (R04428, EC 4.2.1.59). Catalysed by UDP-3-O-[3-hydroxymyristoyl] N-acetylglucosamine deacetylase / 3-hydroxyacyl-[acyl-carrier-protein] dehydratase: O9Z63_04800.
4. But-2-enoyl-[acyl-carrier protein] <=> Butyryl-[acp]. Butyryl-[acp] + NAD+ <=> But-2-enoyl-[acyl-carrier protein] + NADH + H+ (R04429, EC 1.3.1.9). Catalysed by enoyl-[acyl-carrier protein] reductase I: O9Z63_01940. Alternatively: Butyryl-[acp] + NADP+ <=> But-2-enoyl-[acyl-carrier protein] + NADPH + H+ (R04430, EC 1.3.1.10). Catalysed by enoyl-[acyl-carrier protein] reductase I: O9Z63_01940.
5. Butyryl-[acp] + Malonyl-[acyl-carrier protein] => 3-Oxohexanoyl-[acp]. Butyryl-[acp] + Malonyl-[acyl-carrier protein] <=> 3-Oxohexanoyl-[acp] + CO2 + Acyl-carrier protein (R04952, EC 2.3.1.179). Catalysed by 3-oxoacyl-[acyl-carrier-protein] synthase II: fabF.
6. 3-Oxohexanoyl-[acp] <=> (3R)-3-Hydroxyhexanoyl-[acyl-carrier protein]. (3R)-3-Hydroxyhexanoyl-[acyl-carrier protein] + NADP+ <=> 3-Oxohexanoyl-[acp] + NADPH + H+ (R04953, EC 1.1.1.100). Catalysed by 3-oxoacyl-[acyl-carrier protein] reductase: fabG, O9Z63_15775, O9Z63_18115.
7. (3R)-3-Hydroxyhexanoyl-[acyl-carrier protein] <=> trans-Hex-2-enoyl-[acp]. (3R)-3-Hydroxyhexanoyl-[acyl-carrier protein] <=> trans-Hex-2-enoyl-[acp] + H2O (R04954, EC 4.2.1.59). Catalysed by UDP-3-O-[3-hydroxymyristoyl] N-acetylglucosamine deacetylase / 3-hydroxyacyl-[acyl-carrier-protein] dehydratase: O9Z63_04800.
8. trans-Hex-2-enoyl-[acp] <=> Hexanoyl-[acp]. Hexanoyl-[acp] + NAD+ <=> trans-Hex-2-enoyl-[acp] + NADH + H+ (R04955, EC 1.3.1.9). Catalysed by enoyl-[acyl-carrier protein] reductase I: O9Z63_01940. Alternatively: Hexanoyl-[acp] + NADP+ <=> trans-Hex-2-enoyl-[acp] + NADPH + H+ (R04956, EC 1.3.1.10). Catalysed by enoyl-[acyl-carrier protein] reductase I: O9Z63_01940.
9. Hexanoyl-[acp] + Malonyl-[acyl-carrier protein] => 3-Oxooctanoyl-[acp]. Hexanoyl-[acp] + Malonyl-[acyl-carrier protein] <=> 3-Oxooctanoyl-[acp] + CO2 + Acyl-carrier protein (R04957, EC 2.3.1.179). Catalysed by 3-oxoacyl-[acyl-carrier-protein] synthase II: fabF.
10. 3-Oxooctanoyl-[acp] <=> (3R)-3-Hydroxyoctanoyl-[acyl-carrier protein]. (3R)-3-Hydroxyoctanoyl-[acyl-carrier protein] + NADP+ <=> 3-Oxooctanoyl-[acp] + NADPH + H+ (R04536, EC 1.1.1.100). Catalysed by 3-oxoacyl-[acyl-carrier protein] reductase: fabG, O9Z63_15775, O9Z63_18115.
11. (3R)-3-Hydroxyoctanoyl-[acyl-carrier protein] <=> trans-Oct-2-enoyl-[acp]. (3R)-3-Hydroxyoctanoyl-[acyl-carrier protein] <=> trans-Oct-2-enoyl-[acp] + H2O (R04537, EC 4.2.1.59). Catalysed by UDP-3-O-[3-hydroxymyristoyl] N-acetylglucosamine deacetylase / 3-hydroxyacyl-[acyl-carrier-protein] dehydratase: O9Z63_04800.
12. trans-Oct-2-enoyl-[acp] <=> Octanoyl-[acp]. Octanoyl-[acp] + NAD+ <=> trans-Oct-2-enoyl-[acp] + NADH + H+ (R04958, EC 1.3.1.9). Catalysed by enoyl-[acyl-carrier protein] reductase I: O9Z63_01940. Alternatively: Octanoyl-[acp] + NADP+ <=> trans-Oct-2-enoyl-[acp] + NADPH + H+ (R04959, EC 1.3.1.10). Catalysed by enoyl-[acyl-carrier protein] reductase I: O9Z63_01940.
13. Octanoyl-[acp] + Malonyl-[acyl-carrier protein] => 3-Oxodecanoyl-[acp]. Octanoyl-[acp] + Malonyl-[acyl-carrier protein] <=> 3-Oxodecanoyl-[acp] + CO2 + Acyl-carrier protein (R04960, EC 2.3.1.179). Catalysed by 3-oxoacyl-[acyl-carrier-protein] synthase II: fabF.
14. 3-Oxodecanoyl-[acp] <=> (3R)-3-Hydroxydecanoyl-[acyl-carrier protein]. (3R)-3-Hydroxydecanoyl-[acyl-carrier protein] + NADP+ <=> 3-Oxodecanoyl-[acp] + NADPH (R04534, EC 1.1.1.100). Catalysed by 3-oxoacyl-[acyl-carrier protein] reductase: fabG, O9Z63_15775, O9Z63_18115.
15. (3R)-3-Hydroxydecanoyl-[acyl-carrier protein] <=> trans-Dec-2-enoyl-[acp]. (3R)-3-Hydroxydecanoyl-[acyl-carrier protein] <=> trans-Dec-2-enoyl-[acp] + H2O (R04535, EC 4.2.1.59). Catalysed by UDP-3-O-[3-hydroxymyristoyl] N-acetylglucosamine deacetylase / 3-hydroxyacyl-[acyl-carrier-protein] dehydratase: O9Z63_04800.
16. trans-Dec-2-enoyl-[acp] <=> Decanoyl-[acp]. Decanoyl-[acp] + NAD+ <=> trans-Dec-2-enoyl-[acp] + NADH + H+ (R04961, EC 1.3.1.9). Catalysed by enoyl-[acyl-carrier protein] reductase I: O9Z63_01940. Alternatively: Decanoyl-[acp] + NADP+ <=> trans-Dec-2-enoyl-[acp] + NADPH + H+ (R04962, EC 1.3.1.10). Catalysed by enoyl-[acyl-carrier protein] reductase I: O9Z63_01940.
17. Decanoyl-[acp] + Malonyl-[acyl-carrier protein] => 3-Oxododecanoyl-[acp]. Decanoyl-[acp] + Malonyl-[acyl-carrier protein] <=> 3-Oxododecanoyl-[acp] + CO2 + Acyl-carrier protein (R04963, EC 2.3.1.179). Catalysed by 3-oxoacyl-[acyl-carrier-protein] synthase II: fabF.
18. 3-Oxododecanoyl-[acp] <=> (3R)-3-Hydroxydodecanoyl-[acyl-carrier protein]. (3R)-3-Hydroxydodecanoyl-[acyl-carrier protein] + NADP+ <=> 3-Oxododecanoyl-[acp] + NADPH + H+ (R04964, EC 1.1.1.100). Catalysed by 3-oxoacyl-[acyl-carrier protein] reductase: fabG, O9Z63_15775, O9Z63_18115.
19. (3R)-3-Hydroxydodecanoyl-[acyl-carrier protein] <=> trans-Dodec-2-enoyl-[acp]. (3R)-3-Hydroxydodecanoyl-[acyl-carrier protein] <=> trans-Dodec-2-enoyl-[acp] + H2O (R04965, EC 4.2.1.59). Catalysed by UDP-3-O-[3-hydroxymyristoyl] N-acetylglucosamine deacetylase / 3-hydroxyacyl-[acyl-carrier-protein] dehydratase: O9Z63_04800.
20. trans-Dodec-2-enoyl-[acp] <=> Dodecanoyl-[acyl-carrier protein]. Dodecanoyl-[acyl-carrier protein] + NAD+ <=> trans-Dodec-2-enoyl-[acp] + NADH + H+ (R04724, EC 1.3.1.9). Catalysed by enoyl-[acyl-carrier protein] reductase I: O9Z63_01940. Alternatively: Dodecanoyl-[acyl-carrier protein] + NADP+ <=> trans-Dodec-2-enoyl-[acp] + NADPH + H+ (R04725, EC 1.3.1.10). Catalysed by enoyl-[acyl-carrier protein] reductase I: O9Z63_01940.
21. Dodecanoyl-[acyl-carrier protein] + Malonyl-[acyl-carrier protein] => 3-Oxotetradecanoyl-[acp]. Dodecanoyl-[acyl-carrier protein] + Malonyl-[acyl-carrier protein] <=> 3-Oxotetradecanoyl-[acp] + CO2 + Acyl-carrier protein (R04726, EC 2.3.1.179). Catalysed by 3-oxoacyl-[acyl-carrier-protein] synthase II: fabF.
22. 3-Oxotetradecanoyl-[acp] <=> (3R)-3-Hydroxytetradecanoyl-[acyl-carrier protein]. (3R)-3-Hydroxytetradecanoyl-[acyl-carrier protein] + NADP+ <=> 3-Oxotetradecanoyl-[acp] + NADPH + H+ (R04566, EC 1.1.1.100). Catalysed by 3-oxoacyl-[acyl-carrier protein] reductase: fabG, O9Z63_15775, O9Z63_18115.
23. (3R)-3-Hydroxytetradecanoyl-[acyl-carrier protein] <=> trans-Tetradec-2-enoyl-[acp]. (3R)-3-Hydroxytetradecanoyl-[acyl-carrier protein] <=> trans-Tetradec-2-enoyl-[acp] + H2O (R04568, EC 4.2.1.59). Catalysed by UDP-3-O-[3-hydroxymyristoyl] N-acetylglucosamine deacetylase / 3-hydroxyacyl-[acyl-carrier-protein] dehydratase: O9Z63_04800.
24. trans-Tetradec-2-enoyl-[acp] <=> Tetradecanoyl-[acp]. Tetradecanoyl-[acp] + NAD+ <=> trans-Tetradec-2-enoyl-[acp] + NADH + H+ (R04966, EC 1.3.1.9). Catalysed by enoyl-[acyl-carrier protein] reductase I: O9Z63_01940. Alternatively: Tetradecanoyl-[acp] + NADP+ <=> trans-Tetradec-2-enoyl-[acp] + NADPH + H+ (R04967, EC 1.3.1.10). Catalysed by enoyl-[acyl-carrier protein] reductase I: O9Z63_01940.
25. Tetradecanoyl-[acp] + Malonyl-[acyl-carrier protein] => 3-Oxohexadecanoyl-[acp]. Tetradecanoyl-[acp] + Malonyl-[acyl-carrier protein] <=> 3-Oxohexadecanoyl-[acp] + CO2 + Acyl-carrier protein (R04968, EC 2.3.1.179). Catalysed by 3-oxoacyl-[acyl-carrier-protein] synthase II: fabF.
26. 3-Oxohexadecanoyl-[acp] <=> (3R)-3-Hydroxypalmitoyl-[acyl-carrier protein]. (3R)-3-Hydroxypalmitoyl-[acyl-carrier protein] + NADP+ <=> 3-Oxohexadecanoyl-[acp] + NADPH + H+ (R04543, EC 1.1.1.100). Catalysed by 3-oxoacyl-[acyl-carrier protein] reductase: fabG, O9Z63_15775, O9Z63_18115.
27. (3R)-3-Hydroxypalmitoyl-[acyl-carrier protein] <=> trans-Hexadec-2-enoyl-[acp]. (3R)-3-Hydroxypalmitoyl-[acyl-carrier protein] <=> trans-Hexadec-2-enoyl-[acp] + H2O (R04544, EC 4.2.1.59). Catalysed by UDP-3-O-[3-hydroxymyristoyl] N-acetylglucosamine deacetylase / 3-hydroxyacyl-[acyl-carrier-protein] dehydratase: O9Z63_04800.
28. trans-Hexadec-2-enoyl-[acp] <=> Hexadecanoyl-[acp]. Hexadecanoyl-[acp] + NAD+ <=> trans-Hexadec-2-enoyl-[acp] + NADH + H+ (R04969, EC 1.3.1.9). Catalysed by enoyl-[acyl-carrier protein] reductase I: O9Z63_01940. Alternatively: Hexadecanoyl-[acp] + NADP+ <=> trans-Hexadec-2-enoyl-[acp] + NADPH + H+ (R04970, EC 1.3.1.10). Catalysed by enoyl-[acyl-carrier protein] reductase I: O9Z63_01940.

Fatty acid biosynthesis, initiation (module M00082, complete in this genome):
1. Acetyl-CoA <=> Malonyl-CoA. ATP + Acetyl-CoA + HCO3- <=> ADP + Orthophosphate + Malonyl-CoA (R00742, EC 6.4.1.2). Catalysed by acetyl-CoA carboxylase, biotin carboxylase subunit: accC (O9Z63_05685), accC (O9Z63_07100); acetyl-CoA carboxylase carboxyl transferase subunit alpha: O9Z63_08695; acetyl-CoA carboxylase carboxyl transferase subunit beta: accD (O9Z63_12930); acetyl-CoA carboxylase biotin carboxyl carrier protein: accB (O9Z63_05690).
2. Malonyl-CoA => Malonyl-[acyl-carrier protein]. Malonyl-CoA + Acyl-carrier protein <=> CoA + Malonyl-[acyl-carrier protein] (R01626, EC 2.3.1.39). Catalysed by [acyl-carrier-protein] S-malonyltransferase: fabD (O9Z63_03400).
3. From the substrate of step 1: Acetyl-CoA => Acetyl-[acyl-carrier protein]. Reaction R01624. No gene is listed for this step.
4. Acetyl-[acyl-carrier protein] + Malonyl-[acyl-carrier protein] => Acetoacetyl-[acp]. Reaction R04355 (fabF), as in step 1 of module M00083.
* Alternative to steps 3-4: Acetyl-CoA + Malonyl-[acyl-carrier protein] => Acetoacetyl-[acp]. Acetyl-CoA + Malonyl-[acyl-carrier protein] <=> Acetoacetyl-[acp] + CoA + CO2 (R10707, EC 2.3.1.180). Catalysed by 3-oxoacyl-[acyl-carrier-protein] synthase III: O9Z63_05700, O9Z63_06710, O9Z63_11085, O9Z63_18575.

Further reactions:
* Hexadecanoic acid => Palmitoyl-CoA. ATP + Hexadecanoic acid + CoA <=> AMP + Palmitoyl-CoA + Diphosphate (R01280, EC 6.2.1.3). Catalysed by long-chain-fatty-acid---CoA ligase: O9Z63_08170, O9Z63_19625.
* Acyl-[acyl-carrier protein] + Malonyl-[acyl-carrier protein] => 3-Oxoacyl-[acyl-carrier protein]. Acyl-[acyl-carrier protein] + Malonyl-[acyl-carrier protein] <=> 3-Oxoacyl-[acyl-carrier protein] + CO2 + Acyl-carrier protein (R02768, EC 2.3.1.179). Catalysed by 3-oxoacyl-[acyl-carrier-protein] synthase II: fabF.
* 3-Oxoacyl-[acyl-carrier protein] <=> (3R)-3-Hydroxyacyl-[acyl-carrier protein]. (3R)-3-Hydroxyacyl-[acyl-carrier protein] + NADP+ <=> 3-Oxoacyl-[acyl-carrier protein] + NADPH + H+ (R02767, EC 1.1.1.100). Catalysed by 3-oxoacyl-[acyl-carrier protein] reductase: fabG, O9Z63_15775, O9Z63_18115.
* (3R)-3-Hydroxyacyl-[acyl-carrier protein] <=> trans-2,3-Dehydroacyl-[acyl-carrier protein]. (3R)-3-Hydroxyacyl-[acyl-carrier protein] <=> trans-2,3-Dehydroacyl-[acyl-carrier protein] + H2O (R10208, EC 4.2.1.59). Catalysed by UDP-3-O-[3-hydroxymyristoyl] N-acetylglucosamine deacetylase / 3-hydroxyacyl-[acyl-carrier-protein] dehydratase: O9Z63_04800.
* trans-2,3-Dehydroacyl-[acyl-carrier protein] <=> Acyl-[acyl-carrier protein]. Acyl-[acyl-carrier protein] + NAD+ <=> trans-2,3-Dehydroacyl-[acyl-carrier protein] + NADH + H+ (R01403, EC 1.3.1.9). Catalysed by enoyl-[acyl-carrier protein] reductase I: O9Z63_01940.
* trans-2,3-Dehydroacyl-[acyl-carrier protein] <=> Acyl-[acyl-carrier protein]. Acyl-[acyl-carrier protein] + NADP+ <=> trans-2,3-Dehydroacyl-[acyl-carrier protein] + NADPH + H+ (R01404, EC 1.3.1.10). Catalysed by enoyl-[acyl-carrier protein] reductase I: O9Z63_01940.
* Hexadecanoyl-[acp] + Malonyl-[acyl-carrier protein] => 3-Oxostearoyl-[acp]. Hexadecanoyl-[acp] + Malonyl-[acyl-carrier protein] <=> 3-Oxostearoyl-[acp] + Acyl-carrier protein + CO2 (R07762, EC 2.3.1.179). Catalysed by 3-oxoacyl-[acyl-carrier-protein] synthase II: fabF.
* 3-Oxostearoyl-[acp] <=> (3R)-3-Hydroxyoctadecanoyl-[acyl-carrier protein]. 3-Oxostearoyl-[acp] + NADPH + H+ <=> (3R)-3-Hydroxyoctadecanoyl-[acyl-carrier protein] + NADP+ (R07763, EC 1.1.1.100). Catalysed by 3-oxoacyl-[acyl-carrier protein] reductase: fabG, O9Z63_15775, O9Z63_18115.
* (2E)-Octadecenoyl-[acp] <=> Octadecanoyl-[acyl-carrier protein]. (2E)-Octadecenoyl-[acp] + NADH + H+ <=> Octadecanoyl-[acyl-carrier protein] + NAD+ (R07765, EC 1.3.1.9). Catalysed by enoyl-[acyl-carrier protein] reductase I: O9Z63_01940.
* Octadecanoyl-[acyl-carrier protein] => Oleoyl-[acyl-carrier protein]. Octadecanoyl-[acyl-carrier protein] + 2 Reduced ferredoxin + Oxygen + 2 H+ <=> Oleoyl-[acyl-carrier protein] + 2 Oxidized ferredoxin + 2 H2O (R03370, EC 1.14.19.2). Catalysed by acyl-[acyl-carrier protein] desaturase: O9Z63_05985.
* Hexadecanoyl-[acp] => Hexadecenoyl-[acyl-carrier protein]. Hexadecanoyl-[acp] + 2 Reduced ferredoxin + Oxygen + 2 H+ <=> Hexadecenoyl-[acyl-carrier protein] + 2 Oxidized ferredoxin + 2 H2O (R08161, EC 1.14.19.2). Catalysed by acyl-[acyl-carrier protein] desaturase: O9Z63_05985.
* Long-chain fatty acid => Long-chain acyl-CoA. ATP + Long-chain fatty acid + CoA <=> AMP + Diphosphate + Long-chain acyl-CoA (R00390, EC 6.2.1.3). Catalysed by long-chain-fatty-acid---CoA ligase: O9Z63_08170, O9Z63_19625.

Other genes on the map:
* O9Z63_01360: acyl carrier protein [K02078]
* O9Z63_16625: acyl carrier protein [K02078]
* O9Z63_19080: phosphopantetheine-binding protein [K02078]

Modules complete in this genome:
* beta-Oxidation, acyl-CoA synthesis (M00086)
* Fatty acid biosynthesis, initiation (M00082)
* Fatty acid biosynthesis, elongation (M00083)
